A KEGG organism pathway
Organism: Symmachiella dynata (Prokaryotes > Bacteria > Planctomycetota > Symmachiella)
Projected from a reference pathway through KEGG orthologs, so not all of it need apply to this organism.

[Reactions]
Propanoyl-CoA <=> Propenoyl-CoA. Electron-transferring flavoprotein + Propanoyl-CoA <=> Reduced electron-transferring flavoprotein + Propenoyl-CoA (R04432, EC 1.3.8.1). Catalysed by butyryl-CoA dehydrogenase: mmgC_2 (Mal52_49500).
Propenoyl-CoA <=> 3-Hydroxypropionyl-CoA. 3-Hydroxypropionyl-CoA <=> Propenoyl-CoA + H2O (R03045, EC 4.2.1.17). Catalysed by 3-hydroxyacyl-CoA dehydrogenase / enoyl-CoA hydratase / 3-hydroxybutyryl-CoA epimerase: fadJ (Mal52_55210); 3-hydroxyacyl-CoA dehydrogenase / enoyl-CoA hydratase / 3-hydroxybutyryl-CoA epimerase / enoyl-CoA isomerase: fadB_1 (Mal52_47140), fadB_2 (Mal52_53190).
3-Oxopropanoate => Acetyl-CoA. 3-Oxopropanoate + CoA + NAD+ <=> Acetyl-CoA + CO2 + NADH + H+ (R00705, EC 1.2.1.18, 1.2.1.27). Catalysed by malonate-semialdehyde dehydrogenase (acetylating) / methylmalonate-semialdehyde dehydrogenase: mmsA (Mal52_48160).
3-Oxopropanoate => Acetyl-CoA. 3-Oxopropanoate + CoA + NADP+ <=> Acetyl-CoA + CO2 + NADPH + H+ (R00706, EC 1.2.1.18). Catalysed by malonate-semialdehyde dehydrogenase (acetylating) / methylmalonate-semialdehyde dehydrogenase: mmsA.
beta-Alanine <=> 3-Oxopropanoate. beta-Alanine + 2-Oxoglutarate <=> 3-Oxopropanoate + L-Glutamate (R00908, EC 2.6.1.19). Catalysed by 4-aminobutyrate aminotransferase / (S)-3-amino-2-methylpropionate transaminase / 5-aminovalerate transaminase: puuE (Mal52_22970).
beta-Alanine => Pantothenate. ATP + (R)-Pantoate + beta-Alanine <=> AMP + Diphosphate + Pantothenate (R02473, EC 6.3.2.1). Catalysed by pantoate--beta-alanine ligase: panC (Mal52_16830).
L-Aspartate => beta-Alanine. L-Aspartate <=> beta-Alanine + CO2 (R00489, EC 4.1.1.15). Catalysed by glutamate decarboxylase: gadB_1 (Mal52_57610), gadB_2 (Mal52_57800).
3-Aminopropanal => beta-Alanine. 3-Aminopropanal + NAD+ + H2O <=> beta-Alanine + NADH + H+ (R00904, EC 1.2.1.3). Catalysed by aldehyde dehydrogenase (NAD+): puuC (Mal52_19930).
4-Aminobutyraldehyde => 4-Aminobutanoate. 4-Aminobutyraldehyde + NAD+ + H2O <=> 4-Aminobutanoate + NADH + H+ (R02549, EC 1.2.1.3). Catalysed by aldehyde dehydrogenase (NAD+): puuC.

[Compounds on the reference map, across all species]
Acetyl-CoA; L-Aspartate; Malonyl-CoA; beta-Alanine; Propanoyl-CoA; Uracil; L-Histidine; 3-Oxopropanoate; Spermidine; 4-Aminobutanoate; Malonate; Carnosine; 5,6-Dihydrouracil; 4-Aminobutyraldehyde; Spermine; Propynoate; Pantothenate; Propenoyl-CoA; 1,3-Diaminopropane; 3-Hydroxypropanoate; N-Acetyl-beta-alanine; beta-Alanyl-N(pi)-methyl-L-histidine; beta-Alanyl-CoA; 3-Ureidopropionate; D-4'-Phosphopantothenate; Quinolinate; beta-Alanyl-L-arginine; beta-Alanyl-L-lysine; 3-Aminopropanal; 3-Hydroxypropionyl-CoA; beta-Nitropropanoate; 3-Aminopropiononitrile

The pathway described above: beta-Alanine metabolism - Symmachiella dynata
KEGG pathway sdyn00410
Class: Metabolism > Metabolism of other amino acids

[Related pathways]
Fatty acid biosynthesis; Pyrimidine metabolism; Alanine, aspartate and glutamate metabolism; Arginine and proline metabolism; Cyanoamino acid metabolism; Propanoate metabolism; Pantothenate and CoA biosynthesis
